UDP-N-acetyl-alpha-D-glucosamine biosynthesis in Oceanicoccus sagamiensis

Class: Nucleotide-sugar biosynthesis. Proteins placed by automatic annotation (unreviewed entries).

Sub-pathway: UDP-N-acetyl-alpha-D-glucosamine from N-acetyl-alpha-D-glucosamine 1-phosphate
Step 1 of 1: UDP-N-acetylglucosamine diphosphorylase (EC 2.7.7.23); glucosamine-1-phosphate N-acetyltransferase (EC 2.3.1.157). Genes: glmU (BST96_07530, A0A1X9N9X8)
  N-acetyl-alpha-D-glucosamine 1-phosphate + UTP + H(+) = UDP-N-acetyl-alpha-D-glucosamine + diphosphate [RHEA:13509]
  alpha-D-glucosamine 1-phosphate + acetyl-CoA = N-acetyl-alpha-D-glucosamine 1-phosphate + CoA + H(+) [RHEA:13725]
